Fatty acid beta-oxidation in Anopheles christyi

Class: Lipid metabolism. Proteins placed by automatic annotation (unreviewed entries).

Member: carnitine O-palmitoyltransferase (EC 2.3.1.21). Genes: ACHR005378 (A0A182K3P3)
  (R)-carnitine + hexadecanoyl-CoA = O-hexadecanoyl-(R)-carnitine + CoA [RHEA:12661]
Member: enoyl-CoA hydratase (EC 4.2.1.17); 3-hydroxyacyl-CoA dehydrogenase (EC 1.1.1.35); long-chain-3-hydroxyacyl-CoA dehydrogenase (EC 1.1.1.211). Genes: ACHR001413 (A0A182JSD1)
  a (3S)-3-hydroxyacyl-CoA = a (2E)-enoyl-CoA + H2O [RHEA:16105]
  a (3S)-3-hydroxyacyl-CoA + NAD(+) = a 3-oxoacyl-CoA + NADH + H(+) [RHEA:22432]
  a 4-saturated-(3S)-3-hydroxyacyl-CoA = a (3E)-enoyl-CoA + H2O [RHEA:20724]
  (3S)-hydroxyhexadecanoyl-CoA + NAD(+) = 3-oxohexadecanoyl-CoA + NADH + H(+) [RHEA:31159]
  (3S)-hydroxydecanoyl-CoA + NAD(+) = 3-oxodecanoyl-CoA + NADH + H(+) [RHEA:31187]
  (3S)-hydroxyhexadecanoyl-CoA = (2E)-hexadecenoyl-CoA + H2O [RHEA:31163]
  (3S)-hydroxyoctanoyl-CoA + NAD(+) = 3-oxooctanoyl-CoA + NADH + H(+) [RHEA:31195]
  (3S)-hydroxyoctanoyl-CoA = (2E)-octenoyl-CoA + H2O [RHEA:31199]
  (3S)-3-hydroxydodecanoyl-CoA + NAD(+) = 3-oxododecanoyl-CoA + NADH + H(+) [RHEA:31179]
  (3S)-3-hydroxydodecanoyl-CoA = (2E)-dodecenoyl-CoA + H2O [RHEA:31075]
  (3S)-hydroxytetradecanoyl-CoA + NAD(+) = 3-oxotetradecanoyl-CoA + NADH + H(+) [RHEA:31167]
  1'-[1,2-di-(9Z,12Z-octadecadienoyl)-sn-glycero-3-phospho]-3'-[1-(9Z,12Z-octadecadienoyl)-sn-glycero-3-phospho]-glycerol + hexadecanoyl-CoA = 1'-[1,2-di-(9Z,12Z-octadecadienoyl)-sn-glycero-3-phospho]-3'-[1-(9Z,12Z-octadecadienoyl)-2-hexadecanoyl-sn-glycero-3-phospho]-glycerol + CoA [RHEA:43680]
  1'-[1,2-di-(9Z,12Z-octadecadienoyl)-sn-glycero-3-phospho]-3'-[1-(9Z,12Z-octadecadienoyl)-sn-glycero-3-phospho]-glycerol + (9Z,12Z)-octadecadienoyl-CoA = 1',3'-bis-[1,2-di-(9Z,12Z-octadecadienoyl)-sn-glycero-3-phospho]-glycerol + CoA [RHEA:43672]
  1'-[1,2-di-(9Z,12Z-octadecadienoyl)-sn-glycero-3-phospho]-3'-[1-(9Z,12Z-octadecadienoyl)-sn-glycero-3-phospho]-glycerol + (9Z)-octadecenoyl-CoA = 1'-[1,2-di-(9Z,12Z-octadecadienoyl)-sn-glycero-3-phospho]-3'-[1-(9Z,12Z-octadecadienoyl)-2-(9Z-octadecenoyl)-sn-glycero-3-phospho]-glycerol + CoA [RHEA:43676]
  a long-chain (3S)-3-hydroxy fatty acyl-CoA + NAD(+) = a long-chain 3-oxo-fatty acyl-CoA + NADH + H(+) [RHEA:52656]
Member. Genes: ACHR002207 (A0A182JUM5), ACHR006706 (A0A182K7H1)
  4,8-dimethylnonanoyl-CoA + (R)-carnitine = O-4,8-dimethylnonanoyl-(R)-carnitine + CoA [RHEA:44860]
Member. Genes: ACHR001921 (A0A182JTT9)
  (3E,5Z)-octadienoyl-CoA = (2E,4E)-octadienoyl-CoA [RHEA:45244]
  (3E,5Z,8Z,11Z,14Z)-eicosapentaenoyl-CoA = (2E,4E,8Z,11Z,14Z)-eicosapentaenoyl-CoA [RHEA:45224]
Other members. Genes: ACHR006270 (A0A182K685)
